A KEGG organism pathway
Organism: Shewanella dokdonensis (Prokaryotes > Bacteria > other Gammaproteobacteria > Shewanella)
The steps and any description are KEGG's general ones. This genome's genes are matched to them by orthology.

Reaction sequence 1 (genes listed for only part of it)
Step 1: GTP => 2,5-Diamino-6-(5-phospho-D-ribosylamino)pyrimidin-4(3H)-one. Reaction R00425. No gene is listed for this step.
Step 2: 2,5-Diamino-6-(5-phospho-D-ribosylamino)pyrimidin-4(3H)-one => 5-Amino-6-(5'-phosphoribosylamino)uracil. 2,5-Diamino-6-(5-phospho-D-ribosylamino)pyrimidin-4(3H)-one + H2O <=> 5-Amino-6-(5'-phosphoribosylamino)uracil + Ammonia (R03459, EC 3.5.4.26). Catalysed by diaminohydroxyphosphoribosylaminopyrimidine deaminase / 5-amino-6-(5-phosphoribosylamino)uracil reductase: ribD (KHX94_03750).
Step 3: 5-Amino-6-(5'-phosphoribosylamino)uracil => 5-Amino-6-(5'-phospho-D-ribitylamino)uracil. 5-Amino-6-(5'-phospho-D-ribitylamino)uracil + NADP+ <=> 5-Amino-6-(5'-phosphoribosylamino)uracil + NADPH + H+ (R03458, EC 1.1.1.193). Catalysed by diaminohydroxyphosphoribosylaminopyrimidine deaminase / 5-amino-6-(5-phosphoribosylamino)uracil reductase: ribD.
Step 4: 5-Amino-6-(5'-phospho-D-ribitylamino)uracil => 5-Amino-6-(1-D-ribitylamino)uracil. 5-Amino-6-(5'-phospho-D-ribitylamino)uracil + H2O <=> 5-Amino-6-(1-D-ribitylamino)uracil + Orthophosphate (R07280, EC 3.1.3.104). Catalysed by FMN hydrolase / 5-amino-6-(5-phospho-D-ribitylamino)uracil phosphatase: KHX94_06960.
Step 5: New starting compound: D-Ribulose 5-phosphate => L-3,4-Dihydroxybutan-2-one 4-phosphate. D-Ribulose 5-phosphate <=> L-3,4-Dihydroxybutan-2-one 4-phosphate + Formate (R07281, EC 4.1.99.12). Catalysed by 3,4-dihydroxy 2-butanone 4-phosphate synthase: ribB (KHX94_08080).
Step 6: 5-Amino-6-(1-D-ribitylamino)uracil + L-3,4-Dihydroxybutan-2-one 4-phosphate => 6,7-Dimethyl-8-(D-ribityl)lumazine. 5-Amino-6-(1-D-ribitylamino)uracil + L-3,4-Dihydroxybutan-2-one 4-phosphate <=> 6,7-Dimethyl-8-(D-ribityl)lumazine + 2 H2O + Orthophosphate (R04457, EC 2.5.1.78). Catalysed by 6,7-dimethyl-8-ribityllumazine synthase: ribE (KHX94_03735).
Step 7: 6,7-Dimethyl-8-(D-ribityl)lumazine => Riboflavin. 2 6,7-Dimethyl-8-(D-ribityl)lumazine <=> Riboflavin + 5-Amino-6-(1-D-ribitylamino)uracil (R00066, EC 2.5.1.9). Catalysed by riboflavin synthase: KHX94_03745.
Step 8: Riboflavin => FMN. Reaction R00549. No gene is listed for this step.
Step 9: FMN => FAD. Reaction R00161. No gene is listed for this step.

Further reactions
- FMN => Riboflavin. FMN + H2O <=> Riboflavin + Orthophosphate (R00548, EC 3.1.3.102). Catalysed by FMN hydrolase / 5-amino-6-(5-phospho-D-ribitylamino)uracil phosphatase: KHX94_06960.
- Dimethylallyl phosphate + Reduced FMN => Prenylated FMNH2. Dimethylallyl phosphate + Reduced FMN <=> Prenylated FMNH2 + Orthophosphate (R11225, EC 2.5.1.129). Catalysed by flavin prenyltransferase: KHX94_05075.

This pathway is Riboflavin metabolism - Shewanella dokdonensis.
KEGG pathway sdk00740
Class: Metabolism > Metabolism of cofactors and vitamins
